Pathway: Virion - Adenovirus - Ursus americanus (American black bear)
KEGG pathway uar03267
Organism: Ursus americanus (American black bear) (Eukaryotes > Animals > Mammals > Carnivora)
Projected from a reference pathway through KEGG orthologs, so not all of it need apply to this organism.
Class: Genetic Information Processing > Information processing in viruses

Genes
- 123785801: membrane cofactor protein-like isoform X1 [K04007]
- 123785802: membrane cofactor protein-like isoform X1 [K04007]
- CD80 (123784031): T-lymphocyte activation antigen CD80 [K05412]
- CD86 (123802090): T-lymphocyte activation antigen CD86 isoform X1 [K05413]
- CXADR (123784163): coxsackievirus and adenovirus receptor [K06788]
